Serine biosynthesis in Altererythrobacter epoxidivorans CGMCC 1.7731

Genome GCF_001281485.1 (Alphaproteobacteria); 4 of 4 orthologous groups present.

- SerA, Phosphoglycerate dehydrogenase (COG0111; EC 1.1.1.95): AMC99_RS08025 (WP_061925165.1, 312 aa), AMC99_RS08840 (WP_061925615.1, 528 aa)
  (2R)-3-phosphoglycerate + NAD(+) = 3-phosphooxypyruvate + NADH + H(+)
- SerC, Phosphoserine aminotransferase (COG1932; EC 2.6.1.52): AMC99_RS08845 (WP_061925619.1, 385 aa)
  (1) O-phospho-L-serine + 2-oxoglutarate = 3-phosphooxypyruvate + L-glutamate. (2) 4-(phosphooxy)-L-threonine + 2-oxoglutarate = (R)-3-hydroxy-2-oxo-4-phosphooxybutanoate + L-glutamate
- SerB, Phosphoserine phosphatase (COG0560; EC 3.1.3.3): AMC99_RS05085 (WP_061927740.1, 294 aa)
  (1) O-phospho-L-serine + H2O = L-serine + phosphate. (2) O-phospho-D-serine + H2O = D-serine + phosphate
- GlyA, Glycine/serine hydroxymethyltransferase (COG0112; EC 2.1.2.1): AMC99_RS05200 (WP_061923700.1, 434 aa)
  (6R)-5,10-methylene-5,6,7,8-tetrahydrofolate + glycine + H2O = (6S)-5,6,7,8-tetrahydrofolate + L-serine
